One subsystem of EMBL GEMs Acetobacter nitrogenifigens DSM 23921 LMG 23498, a genome-scale metabolic model of Acetobacter nitrogenifigens DSM 23921 LMG 23498: 11 reactions and 1 gene.
The model file names no subsystems; reactions are grouped by the subsystem or pathway that their identifiers have in BiGG, VMH, KEGG or MetaCyc, so a group may be only a fragment of its pathway.

- 3 H+ + (S)-Methylmalonyl-CoA + 2 NADPH + Arachidic acid -> CO2 + CoA + H2O + 2 NADP+ + Methyl behenic acid in the cytosol. FASm220, encoded by WP_026398299.1.
- 3 H+ + (S)-Methylmalonyl-CoA + 2 NADPH + Methyl behenic acid -> CO2 + CoA + H2O + 2 NADP+ + Dimethyl lignoceric acid in the cytosol. FASm240, encoded by WP_026398299.1.
- 3 H+ + (S)-Methylmalonyl-CoA + 2 NADPH + Dimethyl lignoceric acid -> CO2 + CoA + H2O + 2 NADP+ + Tri-methyl hexacosanoate in the cytosol. FASm260, encoded by WP_026398299.1.
- 3 H+ + (S)-Methylmalonyl-CoA + 2 NADPH + Tri-methyl hexacosanoate -> CO2 + CoA + H2O + 2 NADP+ + Tetra-methyl octacosanoate in the cytosol. FASm280, encoded by WP_026398299.1.
- 2 H+ + 2 Tetra-methyl octacosanoate + Phthiocerol A -> 2 H2O + Phthiocerol dimycocerosate A (Mtb) in the cytosol. PDIMAS, no gene assigned.
- 5 L Glutamyl L alanine -> L-Alanine + 5-Oxoproline in the cytosol. GGLUCT2, no gene assigned.
- Acyl carrier protein + Arachidyl coenzyme A <-> CoA + Eicosanoyl-ACP (n-C20:0) in the cytosol. ARACHTA, no gene assigned.
- 14 H+ + 2 Malonyl-CoA + 2 (S)-Methylmalonyl-CoA + 10 NADPH + Eicosanoyl-ACP (n-C20:0) -> 2 CO2 + 4 CoA + 5 H2O + 10 NADP+ + Phthiocerol precursor bound ACP in the cytosol. PREPTHS, no gene assigned.
- H2O + Phthiocerol precursor bound ACP -> Acyl carrier protein + H+ + Phthiocerol precursor in the cytosol. PREPHACPH, no gene assigned.
- H+ + Phthiocerol precursor -> CO2 + Phthiodolone in the cytosol. PHTHDLS, no gene assigned.
- S-Adenosyl-L-methionine + NADPH + Phthiodolone -> S-Adenosyl-L-homocysteine + NADP+ + Phthiocerol A in the cytosol. PHTHS, no gene assigned.

Subsystem: Membrane Metabolism